A KEGG organism pathway
Organism: Kocuria rhizophila (Prokaryotes > Bacteria > Actinomycetota > Kocuria)
The steps and any description are KEGG's general ones. This genome's genes are matched to them by orthology.

Reaction sequence 1
Step 1: Choline => Betaine aldehyde. Choline + Oxygen <=> Betaine aldehyde + Hydrogen peroxide (R01022, EC 1.1.3.17). Catalysed by choline oxidase: betA (KRH_18100).
Step 2: Betaine aldehyde => Betaine. Betaine aldehyde + NAD+ + H2O <=> Betaine + NADH + 2 H+ (R02565, EC 1.2.1.8). Catalysed by betaine-aldehyde dehydrogenase: KRH_00840, betB (KRH_18110). Alternatively: Betaine aldehyde + NADP+ + H2O <=> Betaine + NADPH + 2 H+ (R02566, EC 1.2.1.8). Catalysed by betaine-aldehyde dehydrogenase: KRH_00840, betB. Alternatively: Betaine aldehyde + Oxygen + H2O <=> Betaine + Hydrogen peroxide (R08211, EC 1.1.3.17). Catalysed by choline oxidase: betA.

Reaction sequence 2 (genes listed for only part of it)
Step 1: Tetrahydrofolate <=> 5,10-Methylenetetrahydrofolate. 5,10-Methylenetetrahydrofolate + Glycine + H2O <=> Tetrahydrofolate + L-Serine (R00945, EC 2.1.2.1). Catalysed by glycine hydroxymethyltransferase: glyA (KRH_18000).
Step 2: 5,10-Methylenetetrahydrofolate <=> 5,10-Methenyltetrahydrofolate. 5,10-Methylenetetrahydrofolate + NADP+ <=> 5,10-Methenyltetrahydrofolate + NADPH (R01220, EC 1.5.1.5). Catalysed by methylenetetrahydrofolate dehydrogenase (NADP+) / methenyltetrahydrofolate cyclohydrolase: folD (KRH_17990).
Step 3: 5,10-Methenyltetrahydrofolate <=> 10-Formyltetrahydrofolate. 5,10-Methenyltetrahydrofolate + H2O <=> 10-Formyltetrahydrofolate + H+ (R01655, EC 3.5.4.9). Catalysed by methylenetetrahydrofolate dehydrogenase (NADP+) / methenyltetrahydrofolate cyclohydrolase: folD.
Step 4: 10-Formyltetrahydrofolate <=> Tetrahydrofolate. Reaction R00943. No gene is listed for this step.

Further reactions
* L-Methionine => S-Adenosyl-L-methionine. Orthophosphate + Diphosphate + S-Adenosyl-L-methionine <=> ATP + L-Methionine + H2O (R00177, EC 2.5.1.6). Catalysed by S-adenosylmethionine synthetase: metK (KRH_13260).
* Tetrahydrofolate <=> 5,10-Methylenetetrahydrofolate. [Protein]-S8-aminomethyldihydrolipoyllysine + Tetrahydrofolate <=> Dihydrolipoylprotein + 5,10-Methylenetetrahydrofolate + Ammonia (R04125, EC 2.1.2.10). Catalysed by glycine cleavage system T protein (aminomethyltransferase): gcvT (KRH_05990).
* 5,10-Methylenetetrahydrofolate <=> Dihydrofolate. dUMP + 5,10-Methylenetetrahydrofolate <=> Dihydrofolate + dTMP (R02101, EC 2.1.1.45). Catalysed by thymidylate synthase: thyA (KRH_05690).
* Dihydrofolate <=> Tetrahydrofolate. Tetrahydrofolate + NAD+ <=> Dihydrofolate + NADH + H+ (R00936, EC 1.5.1.3). Catalysed by dihydrofolate reductase: folA (KRH_05680).
* Dihydrofolate <=> Tetrahydrofolate. Tetrahydrofolate + NADP+ <=> Dihydrofolate + NADPH + H+ (R00939, EC 1.5.1.3). Catalysed by dihydrofolate reductase: folA.
* 5,10-Methylenetetrahydrofolate => 5-Methyltetrahydrofolate. 5-Methyltetrahydrofolate + NAD+ <=> 5,10-Methylenetetrahydrofolate + NADH + H+ (R07168, EC 1.5.1.54). Catalysed by methylenetetrahydrofolate reductase (NADH): metF (KRH_20900).
* 5,10-Methenyltetrahydrofolate => Folinic acid. Folinic acid <=> 5,10-Methenyltetrahydrofolate + H2O (R02300, EC 2.1.2.10). Catalysed by glycine cleavage system T protein (aminomethyltransferase): gcvT.
* Folinic acid => 5,10-Methenyltetrahydrofolate. ATP + Folinic acid + H+ <=> ADP + Orthophosphate + 5,10-Methenyltetrahydrofolate (R02301, EC 6.3.3.2). Catalysed by 5-formyltetrahydrofolate cyclo-ligase: KRH_06870.
* 5,10-Methenyltetrahydrofolate => Tetrahydrofolate. 5'-Phosphoribosylglycinamide + 5,10-Methenyltetrahydrofolate + H2O <=> 5'-Phosphoribosyl-N-formylglycinamide + Tetrahydrofolate (R04326, EC 2.1.2.2). Catalysed by phosphoribosylglycinamide formyltransferase 1: purN (KRH_18040).
* 10-Formyltetrahydrofolate => Tetrahydrofolate. 10-Formyltetrahydrofolate + H2O <=> Formate + Tetrahydrofolate (R00944, EC 3.5.1.10). Catalysed by formyltetrahydrofolate deformylase: purU (KRH_18160), purU (KRH_21480).
* 10-Formyltetrahydrofolate <=> Tetrahydrofolate. 10-Formyltetrahydrofolate + 5'-Phosphoribosylglycinamide <=> Tetrahydrofolate + 5'-Phosphoribosyl-N-formylglycinamide (R04325, EC 2.1.2.2). Catalysed by phosphoribosylglycinamide formyltransferase 1: purN.
* 10-Formyltetrahydrofolate <=> Tetrahydrofolate. 10-Formyltetrahydrofolate + 1-(5'-Phosphoribosyl)-5-amino-4-imidazolecarboxamide <=> Tetrahydrofolate + 1-(5'-Phosphoribosyl)-5-formamido-4-imidazolecarboxamide (R04560, EC 2.1.2.3). Catalysed by phosphoribosylaminoimidazolecarboxamide formyltransferase / IMP cyclohydrolase: purH (KRH_18030).
* Folate => Tetrahydrofolate. Tetrahydrofolate + 2 NAD+ <=> Folate + 2 NADH + 2 H+ (R00937, EC 1.5.1.3). Catalysed by dihydrofolate reductase: folA.
* Folate => Tetrahydrofolate. Tetrahydrofolate + 2 NADP+ <=> Folate + 2 NADPH + 2 H+ (R00940, EC 1.5.1.3). Catalysed by dihydrofolate reductase: folA.
* Folate <=> Dihydrofolate. Dihydrofolate + NAD+ <=> Folate + NADH + H+ (R02235, EC 1.5.1.3). Catalysed by dihydrofolate reductase: folA.
* Folate <=> Dihydrofolate. Dihydrofolate + NADP+ <=> Folate + NADPH + H+ (R02236, EC 1.5.1.3). Catalysed by dihydrofolate reductase: folA.

Other genes on the map
* gcvP (KRH_05980): glycine dehydrogenase [K00281; EC 1.4.4.2]
* lpd (KRH_14410): dihydrolipoamide dehydrogenase [K00382; EC 1.8.1.4]
* gcvH (KRH_15100): glycine cleavage system H-protein [K02437]

This pathway is One carbon pool by folate - Kocuria rhizophila.
KEGG pathway krh00670
Class: Metabolism > Metabolism of cofactors and vitamins

Modules complete in this genome
* Betaine biosynthesis, choline => betaine (M00555)
* Glycine cleavage system (M00621)
